Organism: Zea mays
Source: MapMan bin assignment (MapMan store resource 537)

Component LSm1 (2):
- LOC100280029 (uncharacterized LOC100280029)
- LOC100280518 (small nuclear ribonucleoprotein LSM1)

Component LSm2 (2):
LOC100276999, LOC100286339

Component LSm3 (1):
- LOC100194361 (uncharacterized LOC100194361)

Component LSm4 (1):
- LOC100285873 (U6 snRNA-associated Sm-like protein LSm4)

Component LSm5 (2):
- LOC100283319 (sm-like protein LSM5)
- LOC100286213 (SAD1)

Component LSm6 (2):
LOC100192719 Zm00001d016569

Component LSm7 (2):
LOC100282349, LOC100285982

Component LSm8 (1):
- LOC100284021 (uncharacterized LOC100284021)

MapMan bin: RNA processing > pre-RNA splicing > U2-type-intron-specific major spliceosome > U6-associated LSm accessory ribonucleoprotein complex
Identifier: 16.1.1.7
Parent bin: RNA processing > pre-RNA splicing > U2-type-intron-specific major spliceosome
Child terms with annotated genes: RNA processing > pre-RNA splicing > U2-type-intron-specific major spliceosome > U6-associated LSm accessory ribonucleoprotein complex > component LSm1 (2); RNA processing > pre-RNA splicing > U2-type-intron-specific major spliceosome > U6-associated LSm accessory ribonucleoprotein complex > component LSm2 (2); RNA processing > pre-RNA splicing > U2-type-intron-specific major spliceosome > U6-associated LSm accessory ribonucleoprotein complex > component LSm3 (1); RNA processing > pre-RNA splicing > U2-type-intron-specific major spliceosome > U6-associated LSm accessory ribonucleoprotein complex > component LSm4 (1); RNA processing > pre-RNA splicing > U2-type-intron-specific major spliceosome > U6-associated LSm accessory ribonucleoprotein complex > component LSm5 (2); RNA processing > pre-RNA splicing > U2-type-intron-specific major spliceosome > U6-associated LSm accessory ribonucleoprotein complex > component LSm6 (2); RNA processing > pre-RNA splicing > U2-type-intron-specific major spliceosome > U6-associated LSm accessory ribonucleoprotein complex > component LSm7 (2); RNA processing > pre-RNA splicing > U2-type-intron-specific major spliceosome > U6-associated LSm accessory ribonucleoprotein complex > component LSm8 (1)
